Lipoprotein biosynthesis (signal peptide cleavage) in Streptomyces scabichelini

Class: Protein modification. Proteins placed by automatic annotation (unreviewed entries).

Other members. Genes: lspA (G5C60_26710, A0A6G4VB21)
